Selenocysteinyl-tRNA(Sec) biosynthesis in Roseovarius marisflavi

Class: Aminoacyl-tRNA biosynthesis. Proteins placed by automatic annotation (unreviewed entries).

Sub-pathway: L-seryl-tRNA(Sec) from L-serine and tRNA(Sec)
Step 1 of 1: serine--tRNA ligase (EC 6.1.1.11). Genes: serS (SAMN05444414_10141, A0A1M6V0Z6)
  tRNA(Sec) + L-serine + ATP = L-seryl-tRNA(Sec) + AMP + diphosphate + H(+) [RHEA:42580]
  tRNA(Ser) + L-serine + ATP = L-seryl-tRNA(Ser) + AMP + diphosphate + H(+) [RHEA:12292]
